Guanine degradation in Myotis myotis

Class: Purine metabolism. Proteins placed by automatic annotation (unreviewed entries).

Sub-pathway: xanthine from guanine
Step 1 of 1: guanine deaminase (EC 3.5.4.3). Genes: mMyoMyo1_005558 (A0A7J7UPA9)
  guanine + H2O + H(+) = xanthine + NH4(+) [RHEA:14665]
